Organism: Roseovarius nanhaiticus. Proteins placed by automatic annotation (unreviewed entries).

Sub-pathway: menaquinol from 1,4-dihydroxy-2-naphthoate
Step 2 of 2: demethylmenaquinone methyltransferase (EC 2.1.1.163); 2-methoxy-6-polyprenyl-1,4-benzoquinol methylase (EC 2.1.1.201). Genes: ubiE (SAMN05421666_3279, A0A1N7HKQ5)
  a 2-demethylmenaquinol + S-adenosyl-L-methionine = a menaquinol + S-adenosyl-L-homocysteine + H(+) [RHEA:42640]
  a 2-methoxy-6-(all-trans-polyprenyl)benzene-1,4-diol + S-adenosyl-L-methionine = a 5-methoxy-2-methyl-3-(all-trans-polyprenyl)benzene-1,4-diol + S-adenosyl-L-homocysteine + H(+) [RHEA:28286]

Pathway: menaquinone biosynthesis (quinol/quinone metabolism) in Roseovarius nanhaiticus.
